MapMan bin: 26 > 11 > 1 > 2
Species: Solanum tuberosum
Database: MapMan bin assignment (Mercator4 v7, UniTato)
Identifier: 26.11.1.2
Parent bin: External stimuli response > pathogen > pattern-triggered immunity (PTI) machinery
Child terms with annotated genes: 26 > 11 > 1 > 2 > 2 (1); 26 > 11 > 1 > 2 > 1 (6); 26 > 11 > 1 > 2 > 3 (2); 26 > 11 > 1 > 2 > 4 (2)

26 > 11 > 1 > 2 > 2 (1):
Soltu.DM.01G051700

26 > 11 > 1 > 2 > 1 (6):
Soltu.DM.01G037850, Soltu.DM.01G037860, Soltu.DM.01G037870, Soltu.DM.02G020560, Soltu.DM.02G034090, Soltu.DM.07G016280

26 > 11 > 1 > 2 > 3 (2):
- Soltu.DM.01G022300
- Sotub01g021450

26 > 11 > 1 > 2 > 4 (2):
Soltu.DM.01G030020, Soltu.DM.08G023460
